# RNA biosynthesis > DNA-dependent RNA polymerase (Pol) complexes > Pol I-V shared regulatory components

Organism: Triticum dicoccoides
Source: MapMan bin assignment (PLAZA 5.0)

RNA biosynthesis > DNA-dependent RNA polymerase (Pol) complexes > Pol I-V shared regulatory components > subunit 3 (3):
LOC119301075, LOC119308600, TRIDC7AG072900

RNA biosynthesis > DNA-dependent RNA polymerase (Pol) complexes > Pol I-V shared regulatory components > subunit 12 (2):
TRIDC1AG035370, TRIDC1BG040840

RNA biosynthesis > DNA-dependent RNA polymerase (Pol) complexes > Pol I-V shared regulatory components > subunit 4 (5):
TRIDC6AG005560, LOC119324059, TRIDC6AG043740, TRIDC6AG007850, TRIDC6BG051360

RNA biosynthesis > DNA-dependent RNA polymerase (Pol) complexes > Pol I-V shared regulatory components > subunit 5 (9):
TRIDC5AG022280, TRIDC4BG020720, LOC119269320, LOC119364695, LOC119355541, LOC119277322, LOC119286189, LOC119364694, TRIDC5BG023510

RNA biosynthesis > DNA-dependent RNA polymerase (Pol) complexes > Pol I-V shared regulatory components > subunit 6 (2):
- TRIDC2AG021330
- TRIDC2BG025290

RNA biosynthesis > DNA-dependent RNA polymerase (Pol) complexes > Pol I-V shared regulatory components > subunit 7 (6):
LOC119303556, LOC119278639, LOC119342706, LOC119272289, LOC119327239, TRIDC1AG015380

RNA biosynthesis > DNA-dependent RNA polymerase (Pol) complexes > Pol I-V shared regulatory components > subunit 8 (5):
- TRIDC2AG013300
- TRIDC2BG016240
- TRIDC7AG008990
- TRIDC7AG059360
- TRIDC7BG052290

RNA biosynthesis > DNA-dependent RNA polymerase (Pol) complexes > Pol I-V shared regulatory components > subunit 9 (5):
TRIDC2AG021400, TRIDC2BG025420, TRIDC5AG013640, TRIDC5AG076550, TRIDC5BG015730

RNA biosynthesis > DNA-dependent RNA polymerase (Pol) complexes > Pol I-V shared regulatory components > subunit 10 (4):
- TRIDC3BG055550
- LOC119269402 (DNA-directed RNA polymerase subunit 10-like protein)
- LOC119308090 (DNA-directed RNA polymerases I, II, and III subunit RPABC5)
- TRIDC5AG018690

RNA biosynthesis > DNA-dependent RNA polymerase (Pol) complexes > Pol I-V shared regulatory components > subunit 11 (6):
LOC119295374 LOC119302052 LOC119310850 LOC119328001 LOC119365865 TRIDC4AG032510

Identifier: 15.1.6
Parent bin: RNA biosynthesis > DNA-dependent RNA polymerase (Pol) complexes
Child terms with annotated genes: RNA biosynthesis > DNA-dependent RNA polymerase (Pol) complexes > Pol I-V shared regulatory components > subunit 3 (3); RNA biosynthesis > DNA-dependent RNA polymerase (Pol) complexes > Pol I-V shared regulatory components > subunit 12 (2); RNA biosynthesis > DNA-dependent RNA polymerase (Pol) complexes > Pol I-V shared regulatory components > subunit 4 (5); RNA biosynthesis > DNA-dependent RNA polymerase (Pol) complexes > Pol I-V shared regulatory components > subunit 5 (9); RNA biosynthesis > DNA-dependent RNA polymerase (Pol) complexes > Pol I-V shared regulatory components > subunit 6 (2); RNA biosynthesis > DNA-dependent RNA polymerase (Pol) complexes > Pol I-V shared regulatory components > subunit 7 (6); RNA biosynthesis > DNA-dependent RNA polymerase (Pol) complexes > Pol I-V shared regulatory components > subunit 8 (5); RNA biosynthesis > DNA-dependent RNA polymerase (Pol) complexes > Pol I-V shared regulatory components > subunit 9 (5); RNA biosynthesis > DNA-dependent RNA polymerase (Pol) complexes > Pol I-V shared regulatory components > subunit 10 (4); RNA biosynthesis > DNA-dependent RNA polymerase (Pol) complexes > Pol I-V shared regulatory components > subunit 11 (6)
